2490855.3 (emmamglass/ProbioticsAndWomensHealth): Vitamin B6 metabolism
Organism: Lachnoanaerobaculum gingivalis
7 reactions and 4 genes.
The model file names no subsystems; reactions are grouped by the subsystem or pathway that their identifiers have in BiGG, VMH, KEGG or MetaCyc, so a group may be only a fragment of its pathway.
Identifiers like lua:D4A81_02030 are KEGG genes, often of other species, which seem to stand in for this genome's matching genes.

1. Rxnbwi-11.D, EC 2.7.1.35
   Pyridoxal + ATP <-> Pyridoxal phosphate + ADP + H+  (cytosol)
   Genes: lua:D4A81_02030

2. 2.7.1.35 (Plastidal), EC 2.7.1.-
   Pyridoxol + ATP <-> Pyridoxine phosphate + ADP + H+  (cytosol)
   Genes: lua:D4A81_02030

3. 2.7.1.35 (Plastidal)
   PM + ATP <-> Pyridoxamine phosphate + ADP + H+  (cytosol)
   Genes: lua:D4A81_02030

4. NAD-dependent threonine 4-phosphate dehydrogenase, EC 1.1.1.262
   4-(Phosphonooxy)-threonine + NAD <-> 2-Amino-3-oxo-4-phosphonooxybutyrate + NADH + H+  (cytosol)
   Genes: gsu:GSU0115

5. rxn05116
   H+ + 2-Amino-3-oxo-4-phosphonooxybutyrate -> 3-Amino-2-oxopropyl phosphate + CO2  (cytosol)
   Genes: gsu:GSU0115

6. O-Phospho-4-hydroxy-L-threonine phospho-lyase (adding water), EC 4.2.3.1
   H2O + 4-(Phosphonooxy)-threonine -> 4-Hydroxy-L-threonine + Phosphate  (cytosol)
   Genes: lua:D4A81_05455

7. O-Phospho-4-hydroxy-L-threonine:2-oxoglutarate aminotransferase, EC 2.6.1.52
   4-(Phosphonooxy)-threonine + 2-Oxoglutarate <-> 2-Oxo-3-hydroxy-4-phosphobutanoate + L-Glutamate  (cytosol)
   Genes: lua:D4A81_00845